Organism: Tolypothrix tenuis PCC 7101. Proteins placed by automatic annotation (unreviewed entries).

Sub-pathway: chorismate from D-erythrose 4-phosphate and phosphoenolpyruvate
Step 1 of 7: 3-deoxy-7-phosphoheptulonate synthase (EC 2.5.1.54). Genes: NIES37_44390 (A0A1Z4N417)
  D-erythrose 4-phosphate + phosphoenolpyruvate + H2O = 7-phospho-2-dehydro-3-deoxy-D-arabino-heptonate + phosphate [RHEA:14717]
Step 2 of 7: 3-dehydroquinate synthase (EC 4.2.3.4). Genes: aroB (NIES37_20850, A0A1Z4MXB8)
  7-phospho-2-dehydro-3-deoxy-D-arabino-heptonate = 3-dehydroquinate + phosphate [RHEA:21968]
Step 3 of 7: 3-dehydroquinate dehydratase (EC 4.2.1.10). Genes: aroQ (NIES37_59450, A0A1Z4N886)
  3-dehydroquinate = 3-dehydroshikimate + H2O [RHEA:21096]
Step 4 of 7: shikimate dehydrogenase (NADP(+)) (EC 1.1.1.25). Genes: aroE (NIES37_35380, A0A1Z4N1G2)
  shikimate + NADP(+) = 3-dehydroshikimate + NADPH + H(+) [RHEA:17737]
Step 5 of 7: shikimate kinase (EC 2.7.1.71). Genes: aroK (NIES37_06220, A0A1Z4MT93)
  shikimate + ATP = 3-phosphoshikimate + ADP + H(+) [RHEA:13121]
Step 6 of 7: 3-phosphoshikimate 1-carboxyvinyltransferase (EC 2.5.1.19). Genes: aroA (NIES37_12000, A0A1Z4MUV2)
  3-phosphoshikimate + phosphoenolpyruvate = 5-O-(1-carboxyvinyl)-3-phosphoshikimate + phosphate [RHEA:21256]
Step 7 of 7: chorismate synthase (EC 4.2.3.5). Genes: aroC (NIES37_62280, A0A1Z4N916)
  5-O-(1-carboxyvinyl)-3-phosphoshikimate = chorismate + phosphate [RHEA:21020]

Pathway: chorismate biosynthesis (metabolic intermediate biosynthesis) in Tolypothrix tenuis PCC 7101.
